Beta-carotene biosynthesis in Rhodotorula toruloides

Class: Carotenoid biosynthesis. Proteins placed by automatic annotation (unreviewed entries).

Member: lycopene beta-cyclase (EC 5.5.1.19); 15-cis-phytoene synthase (EC 2.5.1.32). Genes: FGENESH: predicted gene_1.197 (BN2166_0001970, A0A0K3CB26)
  gamma-carotene = all-trans-beta-carotene [RHEA:32239]
  all-trans-lycopene = gamma-carotene [RHEA:32219]
  2 (2E,6E,10E)-geranylgeranyl diphosphate = 15-cis-phytoene + 2 diphosphate [RHEA:34475]
